A KEGG organism pathway
Organism: Olleya aquimaris (Prokaryotes > Bacteria > Bacteroidota > Olleya)
Derived from the reference map by orthology, which does not show that the pathway is active here.

Reactions
  L-Tyrosine <=> 3-(4-Hydroxyphenyl)pyruvate. L-Tyrosine + 2-Oxoglutarate <=> 3-(4-Hydroxyphenyl)pyruvate + L-Glutamate (R00734, EC 2.6.1.1, 2.6.1.9). Catalysed by aspartate aminotransferase: DZC78_12690, DZC78_13515; histidinol-phosphate aminotransferase: hisC (DZC78_01820).
  Prephenate => 3-(4-Hydroxyphenyl)pyruvate. Prephenate + NAD+ <=> 3-(4-Hydroxyphenyl)pyruvate + CO2 + NADH + H+ (R01728, EC 1.3.1.12). Catalysed by prephenate dehydrogenase: DZC78_12830.

The pathway described above: Novobiocin biosynthesis - Olleya aquimaris
KEGG pathway oaq00401
Class: Metabolism > Biosynthesis of other secondary metabolites
